A KEGG organism pathway
Organism: Desulfobulbus propionicus (Prokaryotes > Bacteria > Thermodesulfobacteriota > Desulfobulbus)
The steps and any description are KEGG's general ones. This genome's genes are matched to them by orthology.

Reaction sequence 1
Step 1: Propanoyl-CoA => (S)-Methylmalonyl-CoA. ATP + Propanoyl-CoA + HCO3- <=> ADP + Orthophosphate + (S)-Methylmalonyl-CoA (R01859, EC 6.4.1.3). Catalysed by propionyl-CoA carboxylase alpha subunit: Despr_2883; propionyl-CoA carboxylase beta subunit: Despr_2882.
Step 2: (S)-Methylmalonyl-CoA => (R)-Methylmalonyl-CoA. (R)-Methylmalonyl-CoA <=> (S)-Methylmalonyl-CoA (R02765, EC 5.1.99.1). Catalysed by methylmalonyl-CoA/ethylmalonyl-CoA epimerase: Despr_1913.
Step 3: (R)-Methylmalonyl-CoA <=> Succinyl-CoA (R00833, EC 5.4.99.2). Catalysed by methylmalonyl-CoA mutase: Despr_1914, Despr_3085, Despr_3086.

Reaction sequence 2 (genes listed for only part of it)
Step 1: Acetyl-CoA + Oxaloacetate <=> Citrate. Citrate + CoA <=> Acetyl-CoA + H2O + Oxaloacetate (R00351, EC 2.3.3.1, 2.3.3.5). Catalysed by citrate synthase: Despr_0744; 2-methylcitrate synthase: Despr_0281, Despr_1504.
Step 2: Citrate <=> cis-Aconitate. Citrate <=> cis-Aconitate + H2O (R01325, EC 4.2.1.3). Catalysed by aconitate hydratase 2 / 2-methylisocitrate dehydratase: Despr_0287; aconitate hydratase A / 2-methylisocitrate dehydratase: Despr_3244.
Step 3: cis-Aconitate <=> Isocitrate. Isocitrate <=> cis-Aconitate + H2O (R01900, EC 4.2.1.3). Catalysed by aconitate hydratase 2 / 2-methylisocitrate dehydratase: Despr_0287; aconitate hydratase A / 2-methylisocitrate dehydratase: Despr_3244.
Step 4: Isocitrate => Glyoxylate. Reaction R00479. No gene is listed for this step.
Step 5: Acetyl-CoA + Glyoxylate <=> (S)-Malate. (S)-Malate + CoA <=> Acetyl-CoA + H2O + Glyoxylate (R00472, EC 2.3.3.9). Catalysed by malate synthase: Despr_1204.
Step 6: (S)-Malate <=> Oxaloacetate. (S)-Malate + NAD+ <=> Oxaloacetate + NADH + H+ (R00342, EC 1.1.1.37). Catalysed by malate dehydrogenase: Despr_2759.

Further reactions
* Acetyl-CoA => Acetoacetyl-CoA. 2 Acetyl-CoA <=> CoA + Acetoacetyl-CoA (R00238, EC 2.3.1.9). Catalysed by acetyl-CoA C-acetyltransferase: Despr_0733, Despr_1243, Despr_1721.
* (2S)-Ethylmalonyl-CoA <=> (2R)-Ethylmalonyl-CoA (R09979, EC 5.1.99.1). Catalysed by methylmalonyl-CoA/ethylmalonyl-CoA epimerase: Despr_1913.
* 2-Phosphoglycolate => Glycolate. 2-Phosphoglycolate + H2O <=> Glycolate + Orthophosphate (R01334, EC 3.1.3.18). Catalysed by phosphoglycolate phosphatase: Despr_0972, Despr_2678, Despr_2948.
* Glycolate + Oxygen <=> Glyoxylate + Hydrogen peroxide (R00475, EC 1.1.3.15). Catalysed by glycolate dehydrogenase FAD-linked subunit: Despr_0386, Despr_0984, Despr_1962; glycolate dehydrogenase iron-sulfur subunit: Despr_0387, Despr_1963.
* Hydrogen peroxide => Oxygen. 2 Hydrogen peroxide <=> Oxygen + 2 H2O (R00009, EC 1.11.1.6). Catalysed by catalase: Despr_1937.
* Glyoxylate + L-Glutamate => 2-Oxoglutarate + Glycine. Glycine + 2-Oxoglutarate <=> Glyoxylate + L-Glutamate (R00372, EC 2.6.1.-). Catalysed by 2-aminoadipate transaminase: Despr_2372.
* Glyoxylate => Glycine. L-Alanine + Glyoxylate <=> Pyruvate + Glycine (R00369, EC 2.6.1.-). Catalysed by 2-aminoadipate transaminase: Despr_2372.
* Glycine => L-Serine. 5,10-Methylenetetrahydrofolate + Glycine + H2O <=> Tetrahydrofolate + L-Serine (R00945, EC 2.1.2.1). Catalysed by glycine hydroxymethyltransferase: Despr_0877.
* Glycine => Ammonia. Glycine + Tetrahydrofolate + NAD+ <=> 5,10-Methylenetetrahydrofolate + Ammonia + CO2 + NADH + H+ (R01221, EC 1.4.1.27). Catalysed by glycine cleavage system P protein (glycine dehydrogenase) subunit 1: Despr_2732; glycine cleavage system P protein (glycine dehydrogenase) subunit 2: Despr_2731; dihydrolipoyl dehydrogenase: Despr_2995; glycine cleavage system T protein (aminomethyltransferase): Despr_2734; glycine cleavage system H protein: Despr_2733.
* Formate <=> CO2. Formate + NAD+ <=> H+ + CO2 + NADH (R00519, EC 1.17.1.9). Catalysed by formate dehydrogenase iron-sulfur subunit: Despr_1901.
* Glycolate => Glyoxylate. Glycolate + Acceptor <=> Glyoxylate + Reduced acceptor (R00476, EC 1.1.99.14). Catalysed by glycolate dehydrogenase FAD-linked subunit: Despr_0386, Despr_0984, Despr_1962; glycolate dehydrogenase iron-sulfur subunit: Despr_0387, Despr_1963.
* L-Glutamate => L-Glutamine. ATP + L-Glutamate + Ammonia <=> ADP + Orthophosphate + L-Glutamine (R00253, EC 6.3.1.2). Catalysed by glutamine synthetase: Despr_0373.
* Acetate => Acetyl-CoA. ATP + Acetate + CoA <=> AMP + Diphosphate + Acetyl-CoA (R00235, EC 6.2.1.1). Catalysed by acetyl-CoA synthetase: Despr_1502.
* N-Formylderivatives => Formate. 10-Formyltetrahydrofolate + H2O <=> Formate + Tetrahydrofolate (R00944, EC 3.5.1.10). Catalysed by formyltetrahydrofolate deformylase: Despr_3222.
* N-Formylderivatives => Formate. L-Formylkynurenine + H2O <=> Formate + L-Kynurenine (R01959, EC 3.5.1.9). Catalysed by arylformamidase: Despr_2151.

Other genes on the map
* Despr_2672: acetyl-coenzyme

Name of this pathway: Glyoxylate and dicarboxylate metabolism - Desulfobulbus propionicus
KEGG pathway dpr00630
Class: Metabolism > Carbohydrate metabolism

Modules complete in this genome
* Propanoyl-CoA metabolism, propanoyl-CoA => succinyl-CoA (M00741)
* Glycine cleavage system (M00621)
